Organism: Sequoiadendron giganteum
Source: MapMan bin assignment (PLAZA 5.0)

Large subunit (1):
SEGI_32008

Small subunit (1):
SEGI_19785

MapMan bin: Amino acid metabolism > biosynthesis > pyruvate family > pyruvate-derived amino acids > leucine > isopropylmalate isomerase heterodimer
Identifier: 4.1.3.2.5.2
Parent bin: Amino acid metabolism > biosynthesis > pyruvate family > pyruvate-derived amino acids > leucine
Child terms with annotated genes: Amino acid metabolism > biosynthesis > pyruvate family > pyruvate-derived amino acids > leucine > isopropylmalate isomerase heterodimer > large subunit (1); Amino acid metabolism > biosynthesis > pyruvate family > pyruvate-derived amino acids > leucine > isopropylmalate isomerase heterodimer > small subunit (1)
